Thiamine diphosphate biosynthesis in Arthrobacter woluwensis

Class: Cofactor biosynthesis. Proteins placed by automatic annotation (unreviewed entries).

Sub-pathway: 4-amino-2-methyl-5-diphosphomethylpyrimidine from 5-amino-1-(5-phospho-D-ribosyl)imidazole
Step 2 of 3: hydroxymethylpyrimidine kinase (EC 2.7.1.49); phosphooxymethylpyrimidine kinase (EC 2.7.4.7). Genes: SAMN04489745_1830 (A0A1H4P1M3)
  4-amino-5-hydroxymethyl-2-methylpyrimidine + ATP = 4-amino-2-methyl-5-(phosphooxymethyl)pyrimidine + ADP + H(+) [RHEA:23096]
  4-amino-2-methyl-5-(phosphooxymethyl)pyrimidine + ATP = 4-amino-2-methyl-5-(diphosphooxymethyl)pyrimidine + ADP [RHEA:19893]

Sub-pathway: thiamine phosphate from 4-amino-2-methyl-5-diphosphomethylpyrimidine and 4-methyl-5-(2-phosphoethyl)-thiazole
Step 1 of 1: thiamine phosphate synthase (EC 2.5.1.3). Genes: thiE (SAMN04489745_1399, A0A1H4MMW6)
  4-methyl-5-(2-phosphooxyethyl)-thiazole + 4-amino-2-methyl-5-(diphosphooxymethyl)pyrimidine + H(+) = thiamine phosphate + diphosphate [RHEA:22328]
  2-(2-carboxy-4-methylthiazol-5-yl)ethyl phosphate + 4-amino-2-methyl-5-(diphosphooxymethyl)pyrimidine + 2 H(+) = thiamine phosphate + CO2 + diphosphate [RHEA:47848]
  2-[(2R,5Z)-2-carboxy-4-methylthiazol-5(2H)-ylidene]ethyl phosphate + 4-amino-2-methyl-5-(diphosphooxymethyl)pyrimidine + 2 H(+) = thiamine phosphate + CO2 + diphosphate [RHEA:47844]

Sub-pathway: thiamine diphosphate from thiamine phosphate
Step 1 of 1: thiamine-phosphate kinase (EC 2.7.4.16). Genes: thiL (SAMN04489745_1675, A0A1H4NHU8)
  thiamine phosphate + ATP = thiamine diphosphate + ADP [RHEA:15913]

Not placed at a step:
Member: pyridoxal kinase (EC 2.7.1.35). Genes: SAMN04489745_3338 (A0A1H4VYF6)
  pyridoxal + ATP = pyridoxal 5'-phosphate + ADP + H(+) [RHEA:10224]
Member: glycine oxidase (EC 1.4.3.19). Genes: SAMN04489745_1400 (A0A1H4MN00)
  glycine + O2 + H2O = glyoxylate + H2O2 + NH4(+) [RHEA:11532]
Member: phosphomethylpyrimidine synthase (EC 4.1.99.17). Genes: thiC (SAMN04489745_1694, A0A1H4NLZ9)
  5-amino-1-(5-phospho-beta-D-ribosyl)imidazole + S-adenosyl-L-methionine = 4-amino-2-methyl-5-(phosphooxymethyl)pyrimidine + CO + 5'-deoxyadenosine + formate + L-methionine + 3 H(+) [RHEA:24840]
Member: thiazole synthase (EC 2.8.1.10). Genes: thiG (SAMN04489745_1402, A0A1H4MNG0)
  [ThiS sulfur-carrier protein]-C-terminal-Gly-aminoethanethioate + 2-iminoacetate + 1-deoxy-D-xylulose 5-phosphate = [ThiS sulfur-carrier protein]-C-terminal Gly-Gly + 2-[(2R,5Z)-2-carboxy-4-methylthiazol-5(2H)-ylidene]ethyl phosphate + 2 H2O + H(+) [RHEA:26297]
